SNARE interactions in vesicular transport - Eriocheir sinensis (Chinese mitten crab)
KEGG pathway esn04130
Organism: Eriocheir sinensis (Chinese mitten crab) (Eukaryotes > Animals > other Arthropods > Crustaceans)
Derived from the reference map by orthology, which does not show that the pathway is active here.
Class: Genetic Information Processing > Folding, sorting and degradation

Interactions and regulation (reference wiring, genes placed by orthology)
* 127008721 [VAMP2]/127010052 [VAMP2] activates Syx1A/127005521 [STX1A]/126985766 [STX1B_2_3].
* 126990347 [VAMP4] activates Syx1A/127005521 [STX1A]/126985766 [STX1B_2_3].
* 126990347 [VAMP4] activates the complex of Syx16 + 127006986 [STX6] + Vti1a/Vti1b.
* Ykt6 activates the complex of Vti1a/Vti1b + 126982478 [STX8] + 127007087 [STX7].
* Bet1 activates the complex of Sec22 + 127002241 [GOSR2]/127002261 [GOSR2] + 126993201 [STX5]/127007429 [STX5].
* Sec22 activates Sec20.

Genes
* 127005521: syntaxin-1A-like [K04560]
* Syx1A (127005523): syntaxin-1A-like isoform X1 [K04560]
* 126985766: syntaxin-like isoform X1 [K08486]
* 127007087: syntaxin-7-like isoform X1 [K08488]
* Syx16 (126982697): syntaxin-16-like [K08489]
* 126993201: syntaxin-5-like [K08490]
* 127007429: syntaxin-5-like [K08490]
* Vti1a (126984696): vesicle transport through interaction with t-SNAREs homolog 1A-like isoform X1 [K08493]
* Vti1b (126996618): vesicle transport through interaction with t-SNAREs homolog 1B-like [K08493]
* Gos28 (127007250): Golgi SNAP receptor complex member 1-like [K08495]
* 127002241: Golgi SNAP receptor complex member 2-like [K08496]
* 127002261: Golgi SNAP receptor complex member 2-like [K08496]
* Sec20 (126985307): vesicle transport protein SEC20-like isoform X1 [K08497]
* 127006986: syntaxin-6-like isoform X1 [K08498]
* 126982478: syntaxin-8-like [K08501]
* Bet1 (127004993): BET1 homolog [K08504]
* Snap29 (127008770): synaptosomal-associated protein 29-like [K08509]
* 127008721: synaptobrevin-1-like isoform X1 [K13504]
* 127010052: synaptobrevin-1-like isoform X1 [K13504]
* 126990347: vesicle-associated membrane protein 4-like [K08513]
* Vamp7 (126995847): vesicle-associated membrane protein 7-like [K08515]
* Ykt6 (127009029): synaptobrevin homolog YKT6-like [K08516]
* Sec22 (126980515): vesicle-trafficking protein SEC22b-B-like [K08517]
